Organism: Ibidorhyncha struthersii. Proteins placed by automatic annotation (unreviewed entries).

Sub-pathway: alpha-D-mannose 1-phosphate from D-fructose 6-phosphate
Step 1 of 2: mannose-6-phosphate isomerase (EC 5.3.1.8). Genes: Mpi (IBISTR_R01285, A0A7K7UCZ0)
  D-mannose 6-phosphate = D-fructose 6-phosphate [RHEA:12356]
Step 2 of 2: phosphomannomutase (EC 5.4.2.8). Genes: Pmm1 (IBISTR_R13262, A0A7K7TYZ6), Pmm2 (IBISTR_R08057, A0A7K7U581)
  alpha-D-mannose 1-phosphate = D-mannose 6-phosphate [RHEA:11140]

Pathway: GDP-alpha-D-mannose biosynthesis (nucleotide-sugar biosynthesis) in Ibidorhyncha struthersii.
